# Phenylalanine, tyrosine and tryptophan biosynthesis - Neisseria zoodegmatis
KEGG pathway nzo00400
Organism: Neisseria zoodegmatis (Prokaryotes > Bacteria > Betaproteobacteria > Neisseria)
Genes are placed on KEGG's reference pathway by orthology. The organism may not use every step.
Class: Metabolism > Amino acid metabolism

Shikimate pathway, phosphoenolpyruvate + erythrose-4P => chorismate (module M00022, complete in this genome):
Step 1: Phosphoenolpyruvate + D-Erythrose 4-phosphate => 2-Dehydro-3-deoxy-D-arabino-heptonate 7-phosphate. Phosphoenolpyruvate + D-Erythrose 4-phosphate + H2O <=> 2-Dehydro-3-deoxy-D-arabino-heptonate 7-phosphate + Orthophosphate (R01826, EC 2.5.1.54). Catalysed by 3-deoxy-7-phosphoheptulonate synthase: aroG (SAMEA4504057_0005).
Step 2: 2-Dehydro-3-deoxy-D-arabino-heptonate 7-phosphate => 3-Dehydroquinate. 2-Dehydro-3-deoxy-D-arabino-heptonate 7-phosphate <=> 3-Dehydroquinate + Orthophosphate (R03083, EC 4.2.3.4). Catalysed by 3-dehydroquinate synthase: aroB (SAMEA4504057_0546).
Step 3: 3-Dehydroquinate <=> 3-Dehydroshikimate. 3-Dehydroquinate <=> 3-Dehydroshikimate + H2O (R03084, EC 4.2.1.10). Catalysed by 3-dehydroquinate dehydratase I: aroD (SAMEA4504057_1879).
Step 4: 3-Dehydroshikimate <=> Shikimate. Shikimate + NADP+ <=> 3-Dehydroshikimate + NADPH + H+ (R02413, EC 1.1.1.25). Catalysed by shikimate dehydrogenase: aroE (SAMEA4504057_0579).
Step 5: Shikimate => Shikimate 3-phosphate. ATP + Shikimate <=> ADP + Shikimate 3-phosphate (R02412, EC 2.7.1.71). Catalysed by shikimate kinase: aroK (SAMEA4504057_0547).
Step 6: Shikimate 3-phosphate <=> 5-O-(1-Carboxyvinyl)-3-phosphoshikimate. Phosphoenolpyruvate + Shikimate 3-phosphate <=> Orthophosphate + 5-O-(1-Carboxyvinyl)-3-phosphoshikimate (R03460, EC 2.5.1.19). Catalysed by 3-phosphoshikimate 1-carboxyvinyltransferase: aroA (SAMEA4504057_1860).
Step 7: 5-O-(1-Carboxyvinyl)-3-phosphoshikimate => Chorismate. 5-O-(1-Carboxyvinyl)-3-phosphoshikimate <=> Chorismate + Orthophosphate (R01714, EC 4.2.3.5). Catalysed by chorismate synthase: aroC (SAMEA4504057_0958).

Tryptophan biosynthesis, chorismate => tryptophan (module M00023, complete in this genome):
Step 1: Chorismate => Anthranilate. Chorismate + Ammonia <=> Anthranilate + Pyruvate + H2O (R00985, EC 4.1.3.27). Catalysed by anthranilate synthase component I: trpE (SAMEA4504057_1247); anthranilate synthase component II: trpG (SAMEA4504057_0940). Alternatively: Chorismate + L-Glutamine <=> Anthranilate + Pyruvate + L-Glutamate (R00986, EC 4.1.3.27). Catalysed by anthranilate synthase component I: trpE; anthranilate synthase component II: trpG.
Step 2: Anthranilate <=> N-(5-Phospho-D-ribosyl)anthranilate. N-(5-Phospho-D-ribosyl)anthranilate + Diphosphate <=> Anthranilate + 5-Phospho-alpha-D-ribose 1-diphosphate (R01073, EC 2.4.2.18). Catalysed by anthranilate phosphoribosyltransferase: trpD (SAMEA4504057_0939).
Step 3: N-(5-Phospho-D-ribosyl)anthranilate <=> 1-(2-Carboxyphenylamino)-1-deoxy-D-ribulose 5-phosphate (R03509, EC 5.3.1.24). Catalysed by phosphoribosylanthranilate isomerase: trpF (SAMEA4504057_2015).
Step 4: 1-(2-Carboxyphenylamino)-1-deoxy-D-ribulose 5-phosphate <=> Indoleglycerol phosphate. 1-(2-Carboxyphenylamino)-1-deoxy-D-ribulose 5-phosphate <=> Indoleglycerol phosphate + CO2 + H2O (R03508, EC 4.1.1.48). Catalysed by indole-3-glycerol phosphate synthase: trpC (SAMEA4504057_1638).
Step 5: Indoleglycerol phosphate <=> L-Tryptophan. L-Serine + Indoleglycerol phosphate <=> L-Tryptophan + D-Glyceraldehyde 3-phosphate + H2O (R02722, EC 4.2.1.20). Catalysed by tryptophan synthase alpha chain: trpA (SAMEA4504057_0711); tryptophan synthase beta chain: trpB_1 (SAMEA4504057_1264), trpB_2 (SAMEA4504057_2014).

Phenylalanine biosynthesis, chorismate => phenylpyruvate => phenylalanine (module M00024, complete in this genome):
Step 1: Chorismate <=> Prephenate (R01715, EC 5.4.99.5). Catalysed by chorismate mutase / prephenate dehydratase: pheA (SAMEA4504057_1050).
Step 2: Prephenate => Phenylpyruvate. Prephenate <=> Phenylpyruvate + H2O + CO2 (R01373, EC 4.2.1.51). Catalysed by chorismate mutase / prephenate dehydratase: pheA.
Step 3: Phenylpyruvate <=> L-Phenylalanine. L-Phenylalanine + 2-Oxoglutarate <=> Phenylpyruvate + L-Glutamate (R00694, EC 2.6.1.1, 2.6.1.57, 2.6.1.9). Catalysed by aspartate aminotransferase: aspC (SAMEA4504057_1471); histidinol-phosphate aminotransferase: hisC (SAMEA4504057_1352); aromatic-amino-acid transaminase: tyrB (SAMEA4504057_1646).

Tyrosine biosynthesis, chorismate => HPP => tyrosine (module M00025, complete in this genome):
Step 1: Chorismate <=> Prephenate. Reaction R01715 (pheA), as in step 1 of module M00024.
Step 2: Prephenate <=> 3-(4-Hydroxyphenyl)pyruvate. Prephenate + NAD+ <=> 3-(4-Hydroxyphenyl)pyruvate + CO2 + NADH + H+ (R01728, EC 1.3.1.12). Catalysed by prephenate dehydrogenase: tyrC (SAMEA4504057_1079).
Step 3: 3-(4-Hydroxyphenyl)pyruvate <=> L-Tyrosine. L-Tyrosine + 2-Oxoglutarate <=> 3-(4-Hydroxyphenyl)pyruvate + L-Glutamate (R00734, EC 2.6.1.1, 2.6.1.57, 2.6.1.9). Catalysed by aspartate aminotransferase: aspC; histidinol-phosphate aminotransferase: hisC; aromatic-amino-acid transaminase: tyrB.

Further reactions:
- Prephenate => L-Arogenate. Oxaloacetate + L-Arogenate <=> L-Aspartate + Prephenate (R01731, EC 2.6.1.57). Catalysed by aromatic-amino-acid transaminase: tyrB.
- L-Arogenate => L-Phenylalanine. L-Arogenate <=> L-Phenylalanine + H2O + CO2 (R00691, EC 4.2.1.51). Catalysed by chorismate mutase / prephenate dehydratase: pheA.
- Indoleglycerol phosphate <=> Indole. Indoleglycerol phosphate <=> Indole + D-Glyceraldehyde 3-phosphate (R02340, EC 4.2.1.20). Catalysed by tryptophan synthase alpha chain: trpA; tryptophan synthase beta chain: trpB_1, trpB_2.
- Indole => L-Tryptophan. L-Serine + Indole <=> L-Tryptophan + H2O (R00674, EC 4.2.1.20). Catalysed by tryptophan synthase alpha chain: trpA; tryptophan synthase beta chain: trpB_1, trpB_2.

Modules complete in this genome:
- Shikimate pathway, phosphoenolpyruvate + erythrose-4P => chorismate (M00022)
- Tryptophan biosynthesis, chorismate => tryptophan (M00023)
- Phenylalanine biosynthesis, chorismate => phenylpyruvate => phenylalanine (M00024)
- Tyrosine biosynthesis, chorismate => HPP => tyrosine (M00025)
